Styrene degradation - Paenibacillus lautus
KEGG pathway plw00643
Organism: Paenibacillus lautus (Prokaryotes > Bacteria > Bacilli > Paenibacillus)
Derived from the reference map by orthology, which does not show that the pathway is active here.
Class: Metabolism > Xenobiotics biodegradation and metabolism

[Reactions]
Acrylamide => Acrylic acid. Acrylic acid + Ammonia <=> Acrylamide + H2O (R05551, EC 3.5.1.4). Catalysed by amidase: D5F53_10760, D5F53_31565.
3-Vinylcatechol => 2-Hydroxy-6-oxoocta-2,4,7-trienoate. 3-Vinylcatechol + Oxygen <=> 2-Hydroxy-6-oxoocta-2,4,7-trienoate (R05404, EC 1.13.11.2). Catalysed by catechol 2,3-dioxygenase: D5F53_04150.
2-Phenylacetamide => Phenylacetic acid. 2-Phenylacetamide + H2O <=> Phenylacetic acid + Ammonia (R02540, EC 3.5.1.4). Catalysed by amidase: D5F53_10760, D5F53_31565.
